Organism: Homo sapiens

Components:
- SOCS7 (Suppressor of cytokine signaling 7, UniProt O14512)
- XIRP1 (Xin actin-binding repeat-containing protein 1, UniProt Q702N8)

hu.MAP: huMAP3_03653.1
Evidence: machine learning method evidence used in automatic assertion (ECO:0008004)

Complex: Predicted complex SOCS7-XIRP1
Complex Portal accession: CPX-24585